Organism: Bacillus taeanensis. Proteins placed by automatic annotation (unreviewed entries).

Sub-pathway: L-seryl-tRNA(Sec) from L-serine and tRNA(Sec)
Step 1 of 1: serine--tRNA ligase (EC 6.1.1.11). Genes: serS (DS031_22810, A0A366XQF0)
  tRNA(Ser) + L-serine + ATP = L-seryl-tRNA(Ser) + AMP + diphosphate + H(+) [RHEA:12292]
  tRNA(Sec) + L-serine + ATP = L-seryl-tRNA(Sec) + AMP + diphosphate + H(+) [RHEA:42580]

Sub-pathway: selenocysteinyl-tRNA(Sec) from L-seryl-tRNA(Sec) (bacterial route)
Step 1 of 1: L-seryl-tRNA(Sec) selenium transferase (EC 2.9.1.1). Genes: selA (DS031_10165, A0A366XVA5)
  L-seryl-tRNA(Sec) + selenophosphate + H(+) = L-selenocysteinyl-tRNA(Sec) + phosphate [RHEA:22728]

Pathway: selenocysteinyl-tRNA(Sec) biosynthesis (aminoacyl-trna biosynthesis) in Bacillus taeanensis.
